(R)-pantothenate biosynthesis in Psychrobacter pasteurii

Class: Cofactor biosynthesis. Proteins placed by automatic annotation (unreviewed entries).

Sub-pathway: (R)-pantoate from 3-methyl-2-oxobutanoate
Step 1 of 2: 3-methyl-2-oxobutanoate hydroxymethyltransferase (EC 2.1.2.11). Genes: panB (A1019T_01248, A0A1R4EFL9)
  (6R)-5,10-methylene-5,6,7,8-tetrahydrofolate + 3-methyl-2-oxobutanoate + H2O = 2-dehydropantoate + (6S)-5,6,7,8-tetrahydrofolate [RHEA:11824]

Sub-pathway: beta-alanine from L-aspartate
Step 1 of 1: aspartate 1-decarboxylase (EC 4.1.1.11). Genes: panD (A1019T_01327, A0A1R4EFR9)
  L-aspartate + H(+) = beta-alanine + CO2 [RHEA:19497]

Sub-pathway: (R)-pantothenate from (R)-pantoate and beta-alanine
Step 1 of 1: pantoate--beta-alanine ligase (AMP-forming) (EC 6.3.2.1). Genes: panC (A1019T_01249, A0A1R4EFL1)
  (R)-pantoate + beta-alanine + ATP = (R)-pantothenate + AMP + diphosphate + H(+) [RHEA:10912]
